Organism: Solanum lycopersicum
Source: MapMan bin assignment (PLAZA 5.0)

Genes assigned to this bin (2):
- Cpn21 (chaperonin 21 precursor)
- Solyc12g009250.3

MapMan bin: Photosynthesis > calvin cycle > ribulose-1,5-bisphosphat carboxylase/oxygenase (RuBisCo) activity > RuBisCo assembly > auxiliary co-chaperone (CPN20)
Identifier: 1.2.1.2.2
Parent bin: Photosynthesis > calvin cycle > ribulose-1,5-bisphosphat carboxylase/oxygenase (RuBisCo) activity > RuBisCo assembly
